Regulon: evm.TU.supercontig_3.225 targets
Species: Carica papaya
Database: PlantRegMap
Method: promoter motif matches that lie in conserved elements or pass the FunTFBS conservation filter

Targets with a functional binding site (FunTFBS) (41):
evm.TU.supercontig_1.26, evm.TU.supercontig_1.297, evm.TU.supercontig_104.63, evm.TU.supercontig_107.13, evm.TU.supercontig_107.30, evm.TU.supercontig_11.15, evm.TU.supercontig_112.49, evm.TU.supercontig_114.1, evm.TU.supercontig_1182.1, evm.TU.supercontig_121.26, evm.TU.supercontig_162.7, evm.TU.supercontig_174.10, evm.TU.supercontig_18.167, evm.TU.supercontig_19.173, evm.TU.supercontig_19.90, evm.TU.supercontig_2.231, evm.TU.supercontig_21.19, evm.TU.supercontig_21.192, evm.TU.supercontig_25.80, evm.TU.supercontig_26.7, evm.TU.supercontig_282.14, evm.TU.supercontig_29.40, evm.TU.supercontig_29.91, evm.TU.supercontig_3.113, evm.TU.supercontig_3.114,
evm.TU.supercontig_3.487, evm.TU.supercontig_30.84, evm.TU.supercontig_327.9, evm.TU.supercontig_34.146, evm.TU.supercontig_34.147, evm.TU.supercontig_37.28, evm.TU.supercontig_40.52, evm.TU.supercontig_48.152, evm.TU.supercontig_52.156, evm.TU.supercontig_55.140, evm.TU.supercontig_60.29, evm.TU.supercontig_62.6, evm.TU.supercontig_64.115, evm.TU.supercontig_66.86, evm.TU.supercontig_7.177, evm.TU.supercontig_97.56

Targets with a motif in a conserved element (76):
evm.TU.supercontig_1.25, evm.TU.supercontig_1043.2, evm.TU.supercontig_106.55, evm.TU.supercontig_107.84, evm.TU.supercontig_1095.2, evm.TU.supercontig_11.36, evm.TU.supercontig_11.48, evm.TU.supercontig_11.62, evm.TU.supercontig_119.71, evm.TU.supercontig_1195.3, evm.TU.supercontig_12.263, evm.TU.supercontig_12.28, evm.TU.supercontig_131.16, evm.TU.supercontig_132.12, evm.TU.supercontig_1379.2, evm.TU.supercontig_142.38, evm.TU.supercontig_15.103, evm.TU.supercontig_158.9, evm.TU.supercontig_1612.1, evm.TU.supercontig_170.37, evm.TU.supercontig_18.164, evm.TU.supercontig_18.176, evm.TU.supercontig_19.221, evm.TU.supercontig_19.255, evm.TU.supercontig_19.282,
evm.TU.supercontig_2.327, evm.TU.supercontig_2.59, evm.TU.supercontig_21.117, evm.TU.supercontig_212.3, evm.TU.supercontig_217.18, evm.TU.supercontig_23.100, evm.TU.supercontig_231.1, evm.TU.supercontig_24.16, evm.TU.supercontig_249.17, evm.TU.supercontig_25.205, evm.TU.supercontig_26.151, evm.TU.supercontig_26.152, evm.TU.supercontig_263.14, evm.TU.supercontig_28.31, evm.TU.supercontig_284.7, evm.TU.supercontig_3.255, evm.TU.supercontig_3.315, evm.TU.supercontig_328.1, evm.TU.supercontig_34.219, evm.TU.supercontig_34.62, evm.TU.supercontig_4.114, evm.TU.supercontig_403.3, evm.TU.supercontig_428.2, evm.TU.supercontig_47.58, evm.TU.supercontig_48.150,
evm.TU.supercontig_49.39, evm.TU.supercontig_49.84, evm.TU.supercontig_5.51, evm.TU.supercontig_50.116, evm.TU.supercontig_52.168, evm.TU.supercontig_52.66, evm.TU.supercontig_52.67, evm.TU.supercontig_58.53, evm.TU.supercontig_58.75, evm.TU.supercontig_58.76, evm.TU.supercontig_64.111, evm.TU.supercontig_65.154, evm.TU.supercontig_72.23, evm.TU.supercontig_79.30, evm.TU.supercontig_80.7, evm.TU.supercontig_81.131, evm.TU.supercontig_81.39, evm.TU.supercontig_81.4, evm.TU.supercontig_83.75, evm.TU.supercontig_84.3, evm.TU.supercontig_85.54, evm.TU.supercontig_9.334, evm.TU.supercontig_9.335, evm.TU.supercontig_92.60, evm.TU.supercontig_93.20,
evm.TU.supercontig_95.76
